One subsystem of Lelliottia_amnigena_S31_bc31_testmultiplegenomes (TheMEMOLab/SalmonMicrobialGenomeAtlas_SMGA), a genome-scale metabolic model of Lelliottia amnigena: 22 reactions and 51 genes.

- Citrate <-> cis-Aconitate + H2O in the cytosol. aconitase (half-reaction A, Citrate hydro-lyase) (EC 4.2.1.3), encoded by (Lelliottia_amnigena_S31_bc31__testmultiplegenomes.RAST.CDS.4535 or Lelliottia_amnigena_S31_bc31__testmultiplegenomes.RAST.CDS.4533 or Lelliottia_amnigena_S31_bc31__testmultiplegenomes.RAST.CDS.4537 or Lelliottia_amnigena_S31_bc31__testmultiplegenomes.RAST.CDS.4536) or Lelliottia_amnigena_S31_bc31__testmultiplegenomes.RAST.CDS.921.
- cis-Aconitate + H2O <-> Isocitrate in the cytosol. aconitase (half-reaction B, Isocitrate hydro-lyase) (EC 4.2.1.3), encoded by (Lelliottia_amnigena_S31_bc31__testmultiplegenomes.RAST.CDS.4536 or Lelliottia_amnigena_S31_bc31__testmultiplegenomes.RAST.CDS.4533 or Lelliottia_amnigena_S31_bc31__testmultiplegenomes.RAST.CDS.4537 or Lelliottia_amnigena_S31_bc31__testmultiplegenomes.RAST.CDS.4535) or Lelliottia_amnigena_S31_bc31__testmultiplegenomes.RAST.CDS.921.
- Isocitrate -> glyoxylate + Succinate in the cytosol. Isocitrate lyase (EC 4.1.3.1), encoded by Lelliottia_amnigena_S31_bc31__testmultiplegenomes.RAST.CDS.1738.
- FAD + Succinate <-> FADH2 + Fumarate in the cytosol. succinate dehydrogenase (EC 1.3.5.1), encoded by Lelliottia_amnigena_S31_bc31__testmultiplegenomes.RAST.CDS.41 or Lelliottia_amnigena_S31_bc31__testmultiplegenomes.RAST.CDS.1540 or Lelliottia_amnigena_S31_bc31__testmultiplegenomes.RAST.CDS.42 or Lelliottia_amnigena_S31_bc31__testmultiplegenomes.RAST.CDS.1544 or Lelliottia_amnigena_S31_bc31__testmultiplegenomes.RAST.CDS.1545.
- Fumarate + Menaquinol 8 -> Menaquinone 8 + Succinate in the cytosol. fumarate reductase, encoded by Lelliottia_amnigena_S31_bc31__testmultiplegenomes.RAST.CDS.1540 or Lelliottia_amnigena_S31_bc31__testmultiplegenomes.RAST.CDS.1540 or (Lelliottia_amnigena_S31_bc31__testmultiplegenomes.RAST.CDS.1544 and Lelliottia_amnigena_S31_bc31__testmultiplegenomes.RAST.CDS.42 and Lelliottia_amnigena_S31_bc31__testmultiplegenomes.RAST.CDS.41 and Lelliottia_amnigena_S31_bc31__testmultiplegenomes.RAST.CDS.1545).
- L-malate + Menaquinone 8 -> Menaquinol 8 + Oxaloacetate in the cytosol. Malate dehydrogenase (menaquinone 8 as acceptor), encoded by Lelliottia_amnigena_S31_bc31__testmultiplegenomes.RAST.CDS.7079 or Lelliottia_amnigena_S31_bc31__testmultiplegenomes.RAST.CDS.7080.
- L-malate + NAD+ <-> H+ + NADH + Oxaloacetate in the cytosol. Malate Dehydrogenase (EC 1.1.1.299, 1.1.1.37), encoded by Lelliottia_amnigena_S31_bc31__testmultiplegenomes.RAST.CDS.2990 or Lelliottia_amnigena_S31_bc31__testmultiplegenomes.RAST.CDS.2991.
- Citrate + CoA + H+ <-> Acetyl-CoA + H2O + Oxaloacetate in the cytosol. Oxaloacetate synthase, reversible, encoded by Lelliottia_amnigena_S31_bc31__testmultiplegenomes.RAST.CDS.44 or Lelliottia_amnigena_S31_bc31__testmultiplegenomes.RAST.CDS.43.
- ATP + Oxaloacetate -> ADP + CO2 + Phosphoenolpyruvate in the cytosol. phosphoenolpyruvate carboxykinase (EC 4.1.1.49), encoded by Lelliottia_amnigena_S31_bc31__testmultiplegenomes.RAST.CDS.2783.
- Ubiquinone-8 + Succinate -> Fumarate + Ubiquinol-8 in the cytosol. succinate dehydrogenase (irreversible), encoded by Lelliottia_amnigena_S31_bc31__testmultiplegenomes.RAST.CDS.1540 or Lelliottia_amnigena_S31_bc31__testmultiplegenomes.RAST.CDS.1540 or (Lelliottia_amnigena_S31_bc31__testmultiplegenomes.RAST.CDS.1539 or Lelliottia_amnigena_S31_bc31__testmultiplegenomes.RAST.CDS.1537 or Lelliottia_amnigena_S31_bc31__testmultiplegenomes.RAST.CDS.1538 or Lelliottia_amnigena_S31_bc31__testmultiplegenomes.RAST.CDS.1541) or (Lelliottia_amnigena_S31_bc31__testmultiplegenomes.RAST.CDS.1544 and Lelliottia_amnigena_S31_bc31__testmultiplegenomes.RAST.CDS.41 and Lelliottia_amnigena_S31_bc31__testmultiplegenomes.RAST.CDS.42 and Lelliottia_amnigena_S31_bc31__testmultiplegenomes.RAST.CDS.1545) or Lelliottia_amnigena_S31_bc31__testmultiplegenomes.RAST.CDS.37 or (Lelliottia_amnigena_S31_bc31__testmultiplegenomes.RAST.CDS.40 or Lelliottia_amnigena_S31_bc31__testmultiplegenomes.RAST.CDS.39 or Lelliottia_amnigena_S31_bc31__testmultiplegenomes.RAST.CDS.38) or (Lelliottia_amnigena_S31_bc31__testmultiplegenomes.RAST.CDS.1543 or Lelliottia_amnigena_S31_bc31__testmultiplegenomes.RAST.CDS.1542).
- 2-Demethylmenaquinol 8 + Fumarate -> 2-Demethylmenaquinone 8 + Succinate in the cytosol. fumarate reductase (EC 1.3.99.1), encoded by Lelliottia_amnigena_S31_bc31__testmultiplegenomes.RAST.CDS.1540 or Lelliottia_amnigena_S31_bc31__testmultiplegenomes.RAST.CDS.1540 or (Lelliottia_amnigena_S31_bc31__testmultiplegenomes.RAST.CDS.1544 and Lelliottia_amnigena_S31_bc31__testmultiplegenomes.RAST.CDS.1545 and Lelliottia_amnigena_S31_bc31__testmultiplegenomes.RAST.CDS.41 and Lelliottia_amnigena_S31_bc31__testmultiplegenomes.RAST.CDS.42).
- ATP + CoA + Succinate <-> ADP + phosphate + Succinyl-CoA in the cytosol. succinyl-CoA synthetase (ADP-forming) (EC 6.2.1.5), encoded by Lelliottia_amnigena_S31_bc31__testmultiplegenomes.RAST.CDS.32 and Lelliottia_amnigena_S31_bc31__testmultiplegenomes.RAST.CDS.33.
- dihydrolipoamide + Succinyl-CoA -> S-Succinyldihydrolipoamide + CoA in the cytosol. succinyl-CoA:enzyme N6-(dihydrolipoyl)lysine S-succinyltransferase, irreversible, encoded by Lelliottia_amnigena_S31_bc31__testmultiplegenomes.RAST.CDS.34.
- 3-Carboxy-1-hydroxypropyl-ThPP + lipoamide <-> S-Succinyldihydrolipoamide + Thiamine diphosphate in the cytosol. 3-Carboxy-1-hydroxypropyl-ThPP:lipoamide, encoded by Lelliottia_amnigena_S31_bc31__testmultiplegenomes.RAST.CDS.35 or Lelliottia_amnigena_S31_bc31__testmultiplegenomes.RAST.CDS.36.
- 2-Oxoglutarate + H+ + Thiamine diphosphate -> 3-Carboxy-1-hydroxypropyl-ThPP + CO2 in the cytosol. 2-oxoglutarate dehydrogenase, encoded by Lelliottia_amnigena_S31_bc31__testmultiplegenomes.RAST.CDS.35 or Lelliottia_amnigena_S31_bc31__testmultiplegenomes.RAST.CDS.36.
- Fumarate + Ubiquinol-8 -> Ubiquinone-8 + Succinate in the cytosol. fumarate reductase, no gene assigned.
- Fumarate + H2O <-> L-malate in the cytosol. Fumarase (EC 4.2.1.2), encoded by Lelliottia_amnigena_S31_bc31__testmultiplegenomes.RAST.CDS.7574 or (Lelliottia_amnigena_S31_bc31__testmultiplegenomes.RAST.CDS.3843 or Lelliottia_amnigena_S31_bc31__testmultiplegenomes.RAST.CDS.3844 or Lelliottia_amnigena_S31_bc31__testmultiplegenomes.RAST.CDS.3842) or (Lelliottia_amnigena_S31_bc31__testmultiplegenomes.RAST.CDS.3849 or Lelliottia_amnigena_S31_bc31__testmultiplegenomes.RAST.CDS.3848 or Lelliottia_amnigena_S31_bc31__testmultiplegenomes.RAST.CDS.3850).
- FAD + L-malate -> FADH2 + Oxaloacetate in the cytosol. (S)-Malate:FAD oxidoreductase, irreversible, encoded by Lelliottia_amnigena_S31_bc31__testmultiplegenomes.RAST.CDS.7079 or Lelliottia_amnigena_S31_bc31__testmultiplegenomes.RAST.CDS.7080.
- L-malate + Ubiquinone-8 -> Oxaloacetate + Ubiquinol-8 in the cytosol. Malate dehydrogenase (ubiquinone 8 as acceptor), encoded by Lelliottia_amnigena_S31_bc31__testmultiplegenomes.RAST.CDS.7080 or Lelliottia_amnigena_S31_bc31__testmultiplegenomes.RAST.CDS.7079.
- L-malate + NAD+ -> CO2 + NADH + Pyruvate in the cytosol. malic enzyme (NAD) (EC 1.1.1.38, 1.1.1.39), encoded by Lelliottia_amnigena_S31_bc31__testmultiplegenomes.RAST.CDS.4835 or Lelliottia_amnigena_S31_bc31__testmultiplegenomes.RAST.CDS.4836 or Lelliottia_amnigena_S31_bc31__testmultiplegenomes.RAST.CDS.4834 or Lelliottia_amnigena_S31_bc31__testmultiplegenomes.RAST.CDS.4833 or Lelliottia_amnigena_S31_bc31__testmultiplegenomes.RAST.CDS.4837 or Lelliottia_amnigena_S31_bc31__testmultiplegenomes.RAST.CDS.4838.
- Citrate -> Acetate + Oxaloacetate in the cytosol. Citrate Lyase (EC 4.1.3.6), encoded by (Lelliottia_amnigena_S31_bc31__testmultiplegenomes.RAST.CDS.3467 or Lelliottia_amnigena_S31_bc31__testmultiplegenomes.RAST.CDS.3466) or (Lelliottia_amnigena_S31_bc31__testmultiplegenomes.RAST.CDS.3464 or Lelliottia_amnigena_S31_bc31__testmultiplegenomes.RAST.CDS.3465) or Lelliottia_amnigena_S31_bc31__testmultiplegenomes.RAST.CDS.3468.
- FADH2 + Ubiquinone-8 <-> FAD + Ubiquinol-8 in the cytosol. succinate dehyrdogenase, encoded by Lelliottia_amnigena_S31_bc31__testmultiplegenomes.RAST.CDS.42 or Lelliottia_amnigena_S31_bc31__testmultiplegenomes.RAST.CDS.41 or Lelliottia_amnigena_S31_bc31__testmultiplegenomes.RAST.CDS.1540.

Genes: Lelliottia_amnigena_S31_bc31__testmultiplegenomes.RAST.CDS.35, Lelliottia_amnigena_S31_bc31__testmultiplegenomes.RAST.CDS.36, Lelliottia_amnigena_S31_bc31__testmultiplegenomes.RAST.CDS.4535, Lelliottia_amnigena_S31_bc31__testmultiplegenomes.RAST.CDS.4533, Lelliottia_amnigena_S31_bc31__testmultiplegenomes.RAST.CDS.4537, Lelliottia_amnigena_S31_bc31__testmultiplegenomes.RAST.CDS.4536, Lelliottia_amnigena_S31_bc31__testmultiplegenomes.RAST.CDS.921, Lelliottia_amnigena_S31_bc31__testmultiplegenomes.RAST.CDS.3467, Lelliottia_amnigena_S31_bc31__testmultiplegenomes.RAST.CDS.3466, Lelliottia_amnigena_S31_bc31__testmultiplegenomes.RAST.CDS.3464, Lelliottia_amnigena_S31_bc31__testmultiplegenomes.RAST.CDS.3465, Lelliottia_amnigena_S31_bc31__testmultiplegenomes.RAST.CDS.3468, Lelliottia_amnigena_S31_bc31__testmultiplegenomes.RAST.CDS.1540, Lelliottia_amnigena_S31_bc31__testmultiplegenomes.RAST.CDS.1544, Lelliottia_amnigena_S31_bc31__testmultiplegenomes.RAST.CDS.42, Lelliottia_amnigena_S31_bc31__testmultiplegenomes.RAST.CDS.41, Lelliottia_amnigena_S31_bc31__testmultiplegenomes.RAST.CDS.1545, Lelliottia_amnigena_S31_bc31__testmultiplegenomes.RAST.CDS.7574, Lelliottia_amnigena_S31_bc31__testmultiplegenomes.RAST.CDS.3843, Lelliottia_amnigena_S31_bc31__testmultiplegenomes.RAST.CDS.3844, Lelliottia_amnigena_S31_bc31__testmultiplegenomes.RAST.CDS.3842, Lelliottia_amnigena_S31_bc31__testmultiplegenomes.RAST.CDS.3849, Lelliottia_amnigena_S31_bc31__testmultiplegenomes.RAST.CDS.3848, Lelliottia_amnigena_S31_bc31__testmultiplegenomes.RAST.CDS.3850, Lelliottia_amnigena_S31_bc31__testmultiplegenomes.RAST.CDS.1738, Lelliottia_amnigena_S31_bc31__testmultiplegenomes.RAST.CDS.7079, Lelliottia_amnigena_S31_bc31__testmultiplegenomes.RAST.CDS.7080, Lelliottia_amnigena_S31_bc31__testmultiplegenomes.RAST.CDS.2990, Lelliottia_amnigena_S31_bc31__testmultiplegenomes.RAST.CDS.2991, Lelliottia_amnigena_S31_bc31__testmultiplegenomes.RAST.CDS.4835, Lelliottia_amnigena_S31_bc31__testmultiplegenomes.RAST.CDS.4836, Lelliottia_amnigena_S31_bc31__testmultiplegenomes.RAST.CDS.4834, Lelliottia_amnigena_S31_bc31__testmultiplegenomes.RAST.CDS.4833, Lelliottia_amnigena_S31_bc31__testmultiplegenomes.RAST.CDS.4837, Lelliottia_amnigena_S31_bc31__testmultiplegenomes.RAST.CDS.4838, Lelliottia_amnigena_S31_bc31__testmultiplegenomes.RAST.CDS.44, Lelliottia_amnigena_S31_bc31__testmultiplegenomes.RAST.CDS.43, Lelliottia_amnigena_S31_bc31__testmultiplegenomes.RAST.CDS.2783, Lelliottia_amnigena_S31_bc31__testmultiplegenomes.RAST.CDS.1539, Lelliottia_amnigena_S31_bc31__testmultiplegenomes.RAST.CDS.1537, Lelliottia_amnigena_S31_bc31__testmultiplegenomes.RAST.CDS.1538, Lelliottia_amnigena_S31_bc31__testmultiplegenomes.RAST.CDS.1541, Lelliottia_amnigena_S31_bc31__testmultiplegenomes.RAST.CDS.37, Lelliottia_amnigena_S31_bc31__testmultiplegenomes.RAST.CDS.40, Lelliottia_amnigena_S31_bc31__testmultiplegenomes.RAST.CDS.39, Lelliottia_amnigena_S31_bc31__testmultiplegenomes.RAST.CDS.38, Lelliottia_amnigena_S31_bc31__testmultiplegenomes.RAST.CDS.1543, Lelliottia_amnigena_S31_bc31__testmultiplegenomes.RAST.CDS.1542, Lelliottia_amnigena_S31_bc31__testmultiplegenomes.RAST.CDS.32, Lelliottia_amnigena_S31_bc31__testmultiplegenomes.RAST.CDS.33, Lelliottia_amnigena_S31_bc31__testmultiplegenomes.RAST.CDS.34

Subsystem: Citric acid cycle